AMP biosynthesis via salvage pathway in Dinoponera quadriceps

Class: Purine metabolism. Proteins placed by automatic annotation (unreviewed entries).

Sub-pathway: AMP from adenine
Step 1 of 1: adenine phosphoribosyltransferase (EC 2.4.2.7). Genes: LOC106745300 (A0A6P3XEI0)
  AMP + diphosphate = 5-phospho-alpha-D-ribose 1-diphosphate + adenine [RHEA:16609]

Sub-pathway: AMP from adenosine
Step 1 of 1: adenosine kinase (EC 2.7.1.20). Genes: LOC106749202 (A0A6P3Y0R3), LOC106750945 (A0A6P3YAU6)
  adenosine + ATP = AMP + ADP + H(+) [RHEA:20824]
